Organism: Prasinoderma coloniale
Source: MapMan bin assignment (PLAZA 5.0)

Genes assigned to this bin (1):
- PRCOL_00004168

MapMan bin: Protein modification > phosphorylation > protein kinase (VPS15)
Identifier: 18.4.18
Parent bin: Protein modification > phosphorylation
